# Lipoic acid metabolism - Castellaniella ginsengisoli
KEGG pathway cgin00785
Organism: Castellaniella ginsengisoli (Prokaryotes > Bacteria > Betaproteobacteria > Castellaniella)
The steps and any description are KEGG's general ones. This genome's genes are matched to them by orthology.
Class: Metabolism > Metabolism of cofactors and vitamins

[Pyruvate oxidation, pyruvate => acetyl-CoA (module M00307, complete in this genome)]
1. Pyruvate + Thiamin diphosphate => 2-(alpha-Hydroxyethyl)thiamine diphosphate. Pyruvate + Thiamin diphosphate <=> 2-(alpha-Hydroxyethyl)thiamine diphosphate + CO2 (R00014, EC 1.2.4.1). Catalysed by pyruvate dehydrogenase E1 component: aceE (ABRZ00_12350).
2. 2-(alpha-Hydroxyethyl)thiamine diphosphate + Enzyme N6-(lipoyl)lysine <=> [Dihydrolipoyllysine-residue acetyltransferase] S-acetyldihydrolipoyllysine + Thiamin diphosphate (R03270, EC 1.2.4.1). Catalysed by pyruvate dehydrogenase E1 component: aceE.
3. [Dihydrolipoyllysine-residue acetyltransferase] S-acetyldihydrolipoyllysine => Acetyl-CoA + Enzyme N6-(dihydrolipoyl)lysine. Acetyl-CoA + Enzyme N6-(dihydrolipoyl)lysine <=> CoA + [Dihydrolipoyllysine-residue acetyltransferase] S-acetyldihydrolipoyllysine (R02569, EC 2.3.1.12). Catalysed by pyruvate dehydrogenase E2 component (dihydrolipoyllysine-residue acetyltransferase): aceF (ABRZ00_12345).
Alternative to steps 1-3: Pyruvate => Acetyl-CoA. Pyruvate + CoA + NAD+ <=> Acetyl-CoA + CO2 + NADH + H+ (R00209, EC 1.2.1.104). Catalysed by pyruvate dehydrogenase E1 component: aceE; dihydrolipoyl dehydrogenase: lpdA (ABRZ00_09730), lpdA (ABRZ00_11440), lpdA (ABRZ00_12340), ABRZ00_12380; pyruvate dehydrogenase E2 component (dihydrolipoyllysine-residue acetyltransferase): aceF.
4. Enzyme N6-(dihydrolipoyl)lysine <=> Enzyme N6-(lipoyl)lysine. Enzyme N6-(dihydrolipoyl)lysine + NAD+ <=> Enzyme N6-(lipoyl)lysine + NADH + H+ (R07618, EC 1.8.1.4). Catalysed by dihydrolipoyl dehydrogenase: lpdA, ABRZ00_12380.

[Lipoic acid biosynthesis, plants and bacteria, octanoyl-ACP => dihydrolipoyl-E2/H (module M00881, complete in this genome)]
1. Octanoyl-[acp] => [Lipoyl-carrier protein E2]-N6-octanoyl-L-lysine. Octanoyl-[acp] + Lipoyl-carrier protein E2 <=> [Lipoyl-carrier protein E2]-N6-octanoyl-L-lysine + Acyl-carrier protein (R12427, EC 2.3.1.181). Catalysed by lipoyl(octanoyl) transferase: lipB (ABRZ00_04340).
2. [Lipoyl-carrier protein E2]-N6-octanoyl-L-lysine => Enzyme N6-(dihydrolipoyl)lysine. [Lipoyl-carrier protein E2]-N6-octanoyl-L-lysine + [Fe-S] cluster scaffold protein carrying a [4Fe-4S]2+ cluster + 2 S-Adenosyl-L-methionine + 2 Reduced [2Fe-2S] ferredoxin + 8 H+ <=> Enzyme N6-(dihydrolipoyl)lysine + [Fe-S] cluster scaffold protein + 2 Hydrogen sulfide + 4 Fe2+ + 2 L-Methionine + 2 5'-Deoxyadenosine + 2 Oxidized [2Fe-2S] ferredoxin (R12423, EC 2.8.1.8). Catalysed by lipoyl synthase: lipA (ABRZ00_01560).
3. From the substrate of step 1: Octanoyl-[acp] => [Glycine cleavage system H]-N6-octanoyl-L-lysine. Octanoyl-[acp] + Glycine cleavage system H <=> [Glycine cleavage system H]-N6-octanoyl-L-lysine + Acyl-carrier protein (R12428, EC 2.3.1.181). Catalysed by lipoyl(octanoyl) transferase: lipB.
4. [Glycine cleavage system H]-N6-octanoyl-L-lysine => Dihydrolipoylprotein. [Glycine cleavage system H]-N6-octanoyl-L-lysine + [Fe-S] cluster scaffold protein carrying a [4Fe-4S]2+ cluster + 2 S-Adenosyl-L-methionine + 2 Reduced [2Fe-2S] ferredoxin + 8 H+ <=> Dihydrolipoylprotein + [Fe-S] cluster scaffold protein + 2 Hydrogen sulfide + 4 Fe2+ + 2 L-Methionine + 2 5'-Deoxyadenosine + 2 Oxidized [2Fe-2S] ferredoxin (R12424, EC 2.8.1.8). Catalysed by lipoyl synthase: lipA.

[Glycine cleavage system (module M00621, complete in this genome)]
1. Glycine + Lipoylprotein <=> [Protein]-S8-aminomethyldihydrolipoyllysine + CO2 (R03425, EC 1.4.4.2). Catalysed by glycine cleavage system P protein (glycine dehydrogenase): gcvP (ABRZ00_08710).
2. [Protein]-S8-aminomethyldihydrolipoyllysine + Tetrahydrofolate <=> Dihydrolipoylprotein + 5,10-Methylenetetrahydrofolate + Ammonia (R04125, EC 2.1.2.10). Catalysed by glycine cleavage system T protein (aminomethyltransferase): gcvT (ABRZ00_08700).
3. Dihydrolipoylprotein <=> Lipoylprotein. Dihydrolipoylprotein + NAD+ <=> Lipoylprotein + NADH + H+ (R03815, EC 1.8.1.4). Catalysed by dihydrolipoyl dehydrogenase: lpdA, ABRZ00_12380.
4. From the substrate of step 2: Glycine + Tetrahydrofolate => Ammonia + 5,10-Methylenetetrahydrofolate. Glycine + Tetrahydrofolate + NAD+ <=> 5,10-Methylenetetrahydrofolate + Ammonia + CO2 + NADH + H+ (R01221, EC 1.4.1.27). Catalysed by glycine cleavage system P protein (glycine dehydrogenase): gcvP; dihydrolipoyl dehydrogenase: lpdA, ABRZ00_12380; glycine cleavage system T protein (aminomethyltransferase): gcvT; glycine cleavage system H protein: gcvH (ABRZ00_08705).

[Further reactions]
Links Enzyme N6-(dihydrolipoyl)lysine + 2-Methylpropanoyl-CoA and [Dihydrolipoyllysine-residue (2-methylpropanoyl)transferase] S-(2-methylpropanoyl)dihydrolipoyllysine. 2-Methylpropanoyl-CoA + Enzyme N6-(dihydrolipoyl)lysine <=> CoA + [Dihydrolipoyllysine-residue (2-methylpropanoyl)transferase] S-(2-methylpropanoyl)dihydrolipoyllysine (R02662, EC 2.3.1.168). Catalysed by 2-oxoisovalerate dehydrogenase E2 component (dihydrolipoyl transacylase): ABRZ00_11435.
Links Enzyme N6-(dihydrolipoyl)lysine + (S)-2-Methylbutanoyl-CoA and [Dihydrolipoyllysine-residue (2-methylpropanoyl)transferase] S-(2-methylbutanoyl)dihydrolipoyllysine. (S)-2-Methylbutanoyl-CoA + Enzyme N6-(dihydrolipoyl)lysine <=> CoA + [Dihydrolipoyllysine-residue (2-methylpropanoyl)transferase] S-(2-methylbutanoyl)dihydrolipoyllysine (R03174, EC 2.3.1.168). Catalysed by 2-oxoisovalerate dehydrogenase E2 component (dihydrolipoyl transacylase): ABRZ00_11435.
Links Enzyme N6-(dihydrolipoyl)lysine + 3-Methylbutanoyl-CoA and [Dihydrolipoyllysine-residue (2-methylpropanoyl)transferase] S-(3-methylbutanoyl)dihydrolipoyllysine. 3-Methylbutanoyl-CoA + Enzyme N6-(dihydrolipoyl)lysine <=> CoA + [Dihydrolipoyllysine-residue (2-methylpropanoyl)transferase] S-(3-methylbutanoyl)dihydrolipoyllysine (R04097, EC 2.3.1.168). Catalysed by 2-oxoisovalerate dehydrogenase E2 component (dihydrolipoyl transacylase): ABRZ00_11435.
2-Oxoglutarate + Thiamin diphosphate => 3-Carboxy-1-hydroxypropyl-ThPP. 2-Oxoglutarate + Thiamin diphosphate <=> 3-Carboxy-1-hydroxypropyl-ThPP + CO2 (R00621, EC 1.2.4.2). Catalysed by 2-oxoglutarate dehydrogenase E1 component: ABRZ00_09720.
3-Carboxy-1-hydroxypropyl-ThPP + Enzyme N6-(lipoyl)lysine <=> [Dihydrolipoyllysine-residue succinyltransferase] S-succinyldihydrolipoyllysine + Thiamin diphosphate (R03316, EC 1.2.4.2). Catalysed by 2-oxoglutarate dehydrogenase E1 component: ABRZ00_09720.
Links Thiamin diphosphate + 3-Methyl-2-oxobutanoic acid and 2-Methyl-1-hydroxypropyl-ThPP. 3-Methyl-2-oxobutanoic acid + Thiamin diphosphate <=> 2-Methyl-1-hydroxypropyl-ThPP + CO2 (R07599, EC 1.2.4.4). Catalysed by 2-oxoisovalerate dehydrogenase E1 component subunit alpha: ABRZ00_11425; 2-oxoisovalerate dehydrogenase E1 component subunit beta: ABRZ00_11430.
Links 2-Methyl-1-hydroxypropyl-ThPP + Enzyme N6-(lipoyl)lysine and Thiamin diphosphate + [Dihydrolipoyllysine-residue (2-methylpropanoyl)transferase] S-(2-methylpropanoyl)dihydrolipoyllysine. 2-Methyl-1-hydroxypropyl-ThPP + Enzyme N6-(lipoyl)lysine <=> [Dihydrolipoyllysine-residue (2-methylpropanoyl)transferase] S-(2-methylpropanoyl)dihydrolipoyllysine + Thiamin diphosphate (R07600, EC 1.2.4.4). Catalysed by 2-oxoisovalerate dehydrogenase E1 component subunit alpha: ABRZ00_11425; 2-oxoisovalerate dehydrogenase E1 component subunit beta: ABRZ00_11430.
Links Thiamin diphosphate + 4-Methyl-2-oxopentanoate and 3-Methyl-1-hydroxybutyl-ThPP. 4-Methyl-2-oxopentanoate + Thiamin diphosphate <=> 3-Methyl-1-hydroxybutyl-ThPP + CO2 (R07601, EC 1.2.4.4). Catalysed by 2-oxoisovalerate dehydrogenase E1 component subunit alpha: ABRZ00_11425; 2-oxoisovalerate dehydrogenase E1 component subunit beta: ABRZ00_11430.
Links 3-Methyl-1-hydroxybutyl-ThPP + Enzyme N6-(lipoyl)lysine and Thiamin diphosphate + [Dihydrolipoyllysine-residue (2-methylpropanoyl)transferase] S-(3-methylbutanoyl)dihydrolipoyllysine. 3-Methyl-1-hydroxybutyl-ThPP + Enzyme N6-(lipoyl)lysine <=> [Dihydrolipoyllysine-residue (2-methylpropanoyl)transferase] S-(3-methylbutanoyl)dihydrolipoyllysine + Thiamin diphosphate (R07602, EC 1.2.4.4). Catalysed by 2-oxoisovalerate dehydrogenase E1 component subunit alpha: ABRZ00_11425; 2-oxoisovalerate dehydrogenase E1 component subunit beta: ABRZ00_11430.
Links Thiamin diphosphate + (S)-3-Methyl-2-oxopentanoic acid and 2-Methyl-1-hydroxybutyl-ThPP. (S)-3-Methyl-2-oxopentanoic acid + Thiamin diphosphate <=> 2-Methyl-1-hydroxybutyl-ThPP + CO2 (R07603, EC 1.2.4.4). Catalysed by 2-oxoisovalerate dehydrogenase E1 component subunit alpha: ABRZ00_11425; 2-oxoisovalerate dehydrogenase E1 component subunit beta: ABRZ00_11430.
Links 2-Methyl-1-hydroxybutyl-ThPP + Enzyme N6-(lipoyl)lysine and Thiamin diphosphate + [Dihydrolipoyllysine-residue (2-methylpropanoyl)transferase] S-(2-methylbutanoyl)dihydrolipoyllysine. 2-Methyl-1-hydroxybutyl-ThPP + Enzyme N6-(lipoyl)lysine <=> [Dihydrolipoyllysine-residue (2-methylpropanoyl)transferase] S-(2-methylbutanoyl)dihydrolipoyllysine + Thiamin diphosphate (R07604, EC 1.2.4.4). Catalysed by 2-oxoisovalerate dehydrogenase E1 component subunit alpha: ABRZ00_11425; 2-oxoisovalerate dehydrogenase E1 component subunit beta: ABRZ00_11430.
[Dihydrolipoyllysine-residue succinyltransferase] S-glutaryldihydrolipoyllysine => Enzyme N6-(dihydrolipoyl)lysine + Glutaryl-CoA. Glutaryl-CoA + Enzyme N6-(dihydrolipoyl)lysine <=> CoA + [Dihydrolipoyllysine-residue succinyltransferase] S-glutaryldihydrolipoyllysine (R02571, EC 2.3.1.61). Catalysed by 2-oxoglutarate dehydrogenase E2 component (dihydrolipoamide succinyltransferase): odhB (ABRZ00_09725).
[Dihydrolipoyllysine-residue succinyltransferase] S-succinyldihydrolipoyllysine => Succinyl-CoA + Enzyme N6-(dihydrolipoyl)lysine. Succinyl-CoA + Enzyme N6-(dihydrolipoyl)lysine <=> CoA + [Dihydrolipoyllysine-residue succinyltransferase] S-succinyldihydrolipoyllysine (R02570, EC 2.3.1.61). Catalysed by 2-oxoglutarate dehydrogenase E2 component (dihydrolipoamide succinyltransferase): odhB.

[Modules complete in this genome]
Glycine cleavage system (M00621)
Pyruvate oxidation, pyruvate => acetyl-CoA (M00307)
Lipoic acid biosynthesis, plants and bacteria, octanoyl-ACP => dihydrolipoyl-E2/H (M00881)
